2792979.9 (emmamglass/bacterialvaginosis_interactions): Folate biosynthesis
Organism: Gardnerella swidsinskii
11 reactions and 7 genes.
The model file names no subsystems; reactions are grouped by the subsystem or pathway that their identifiers have in BiGG, VMH, KEGG or MetaCyc, so a group may be only a fragment of its pathway.
The model names genes by KEGG entries, such as rha:RHA1_ro06665. These are probably homologs, not this organism's own genes.

1. Aminodeoxychorismate Synthase (rxn20499_c), EC 2.6.1.85
   L-Glutamine + Chorismate <-> ADC + L-Glutamate  (cytosol)
   Genes: rha:RHA1_ro06665

2. 7,8-dihydrofolate synthetase (rxn19488_c), EC 6.3.2.12, 6.3.2.17
   ATP + L-Glutamate + Dihydropteroate -> ADP + Phosphate + H+ + Dihydrofolate  (cytosol)
   Genes: gva:HMPREF0424_0464

3. Gtp 8,9-Hydrolase (rxn00302_c), EC 3.5.4.16
   H2O + GTP -> Formamidopyrimidine nucleoside triphosphate + H+  (cytosol)
   Genes: fmo:C4N19_01830

4. Formamidopyrimidine Nucleoside Triphosphate Amidohydrolase (rxn03419_c), EC 3.5.4.16
   H2O + Formamidopyrimidine nucleoside triphosphate <-> Formate + 2,5-Diaminopyrimidine nucleoside triphosphate + H+  (cytosol)
   Genes: fmo:C4N19_01830

5. 2,5-Diaminopyrimidine Nucleoside Triphosphate Mutase (rxn03421_c), EC 3.5.4.16
   2,5-Diaminopyrimidine nucleoside triphosphate <-> 2,5-Diamino-6-(5'-triphosphoryl-3',4'-trihydroxy-2'-oxopentyl)- amino-4-oxopyrimidine  (cytosol)
   Genes: fmo:C4N19_01830

6. 2-Amino-4-Hydroxy-6-(Erythro-1,2,3-Trihydroxypropyl) Dihydropteridine Triphosphate Hydrolase (rxn03174_c), EC 3.5.4.16
   2,5-Diamino-6-(5'-triphosphoryl-3',4'-trihydroxy-2'-oxopentyl)- amino-4-oxopyrimidine -> 7,8-Dihydroneopterin 3'-triphosphate + H2O  (cytosol)
   Genes: fmo:C4N19_01830

7. Dihydroneopterin Aldolase (rxn30368_c), EC 4.1.2.25
   Dihydroneopterin <-> Glycolaldehyde + 6-hydroxymethyl dihydropterin  (cytosol)
   Genes: gvg:HMPREF0421_20443

8. 2-amino-4-hydroxy-6-hydroxymethyldihydropteridine diphosphokinase (rxn30396_c), EC 2.7.6.3
   6-hydroxymethyl dihydropterin + ATP <-> 2-Amino-4-hydroxy-6-hydroxymethyl-7-8-dihydropteridinediphosphate + AMP + 2 H+  (cytosol)
   Genes: gva:HMPREF0424_0664 or gvg:HMPREF0421_20443

9. (2-amino-4-hydroxy-7,8-dihydropteridin-6-yl)methyl-diphosphate:4-aminobenzoate 2-amino-4-hydroxydihydropteridine-6-methenyltransferase (rxn30380_c), EC 2.5.1.15
   ABEE + 2-Amino-4-hydroxy-6-hydroxymethyl-7-8-dihydropteridinediphosphate -> Dihydropteroate + PPi  (cytosol)
   Genes: gva:HMPREF0424_0665

10. 2-Amino-4-hydroxy-6-hydroxymethyl-7,8-dihydropteridine:4- (rxn30369_c), EC 2.5.1.15
   ABEE + 6-hydroxymethyl dihydropterin <-> H2O + Dihydropteroate  (cytosol)
   Genes: gva:HMPREF0424_0665

11. Molybdenum Cofactor Biosynthesis Protein 1 (rxn24829_c), EC 4.1.99.18
   H2O + GTP -> 8-amino-2,12,12-trihydroxy-4,4a,5a,6,9,10,11,11a,12,12a-decahydro-[1,3,2]dioxaphosphinino[4',5':5,6]pyrano[3,2-g]pteridine 2-oxide + PPi + H+  (cytosol)
   Genes: mtuh:I917_06110

Genes: rha:RHA1_ro06665, fmo:C4N19_01830, gva:HMPREF0424_0664, gvg:HMPREF0421_20443, mtuh:I917_06110, gva:HMPREF0424_0665, gva:HMPREF0424_0464